Organism: Gossypium hirsutum
Source: MapMan bin assignment (PLAZA 5.0)

Component (3):
Gohir.A06G194600, Gohir.D05G143600, Gohir.D06G202300

Component (2):
Gohir.A05G281000, Gohir.D05G283000

Component (5):
Gohir.A05G264150, Gohir.A08G009200, Gohir.A09G109300, Gohir.D08G019200, Gohir.D09G105900

Component (4):
Gohir.A09G044900, Gohir.D09G046600, Gohir.A08G036700, Gohir.D08G047300

Component (2):
Gohir.D13G104600, Gohir.A13G101100

MapMan bin: Protein biosynthesis > translation initiation > Pre-Initiation Complex (PIC) module > eIF2 Met-tRNA binding factor activity > eIF2-GDP recycling complex (eIF2B)
Identifier: 17.4.1.2.3
Parent bin: Protein biosynthesis > translation initiation > Pre-Initiation Complex (PIC) module > eIF2 Met-tRNA binding factor activity
Child terms with annotated genes: Protein biosynthesis > translation initiation > Pre-Initiation Complex (PIC) module > eIF2 Met-tRNA binding factor activity > eIF2-GDP recycling complex (eIF2B) > component eIF2B-alpha (3); Protein biosynthesis > translation initiation > Pre-Initiation Complex (PIC) module > eIF2 Met-tRNA binding factor activity > eIF2-GDP recycling complex (eIF2B) > component eIF2B-beta (2); Protein biosynthesis > translation initiation > Pre-Initiation Complex (PIC) module > eIF2 Met-tRNA binding factor activity > eIF2-GDP recycling complex (eIF2B) > component eIF2B-gamma (5); Protein biosynthesis > translation initiation > Pre-Initiation Complex (PIC) module > eIF2 Met-tRNA binding factor activity > eIF2-GDP recycling complex (eIF2B) > component eIF2B-delta (4); Protein biosynthesis > translation initiation > Pre-Initiation Complex (PIC) module > eIF2 Met-tRNA binding factor activity > eIF2-GDP recycling complex (eIF2B) > component eIF2B-epsilon (2)
